L-histidine degradation into L-glutamate in Acinetobacter suaedae

Class: Amino-acid degradation. Proteins placed by automatic annotation (unreviewed entries).

Sub-pathway: N-formimidoyl-L-glutamate from L-histidine
Step 1 of 3: histidine ammonia-lyase (EC 4.3.1.3). Genes: hutH (F2A31_06195, A0A5P1URG6)
  L-histidine = trans-urocanate + NH4(+) [RHEA:21232]
Step 2 of 3: urocanate hydratase (EC 4.2.1.49). Genes: hutU (F2A31_06190, A0A5P1URT8)
  4-imidazolone-5-propanoate = trans-urocanate + H2O [RHEA:13101]
Step 3 of 3: imidazolonepropionase (EC 3.5.2.7). Genes: hutI (F2A31_06200, A0A5P1UVW9)
  4-imidazolone-5-propanoate + H2O = N-formimidoyl-L-glutamate [RHEA:23660]

Sub-pathway: L-glutamate from N-formimidoyl-L-glutamate (hydrolase route)
Step 1 of 1: formimidoylglutamase (EC 3.5.3.8). Genes: hutG (F2A31_06205, A0A5P1UUL6)
  N-formimidoyl-L-glutamate + H2O = formamide + L-glutamate [RHEA:22492]
